Pathway: Phototransduction - fly - Ceratina calcarata (carpenter bee)
KEGG pathway ccal04745
Organism: Ceratina calcarata (carpenter bee) (Eukaryotes > Animals > Insects > Hymenoptera)
Derived from the reference map by orthology, which does not show that the pathway is active here.
Class: Organismal Systems > Sensory system

## Interactions and regulation (reference wiring, genes placed by orthology)
  Key: -> activation, -| inhibition, => induced expression, =| repressed expression, --- binding, -+- dissociation, ..> indirect effect, -/- lost interaction, ... state change.
  Galphaq group (Galphaq, Gbeta76C, Ggamma30A, 108631372 [GNB]) -> Plc21C/108625895 [PLCB]/108632694 [PLCB]
  Plc21C/108625895 [PLCB]/108632694 [PLCB] -> Diacylglycerol; D-myo-Inositol 1,4,5-trisphosphate
  Arachidonate -> trp
  Calcium cation ..> trp

## Genes
  Galphaq (108626648): guanine nucleotide-binding protein G(q) subunit alpha isoform X6 [K04634]
  Gbeta76C (108631369): guanine nucleotide-binding protein subunit beta-2 [K07972]
  108631372: guanine nucleotide-binding protein subunit beta-2-like [K07972]
  Ggamma30A (108632893): guanine nucleotide-binding protein subunit gamma-e [K04547]
  Plc21C (108623750): 1-phosphatidylinositol 4,5-bisphosphate phosphodiesterase classes I and II isoform X1 [K05858; EC 3.1.4.11]
  108625895: 1-phosphatidylinositol 4,5-bisphosphate phosphodiesterase-like isoform X2 [K05858; EC 3.1.4.11]
  108632694: 1-phosphatidylinositol 4,5-bisphosphate phosphodiesterase-like [K05858; EC 3.1.4.11]
  trp (108625028): transient receptor potential protein isoform X1 [K04967]
